Organism: Solanum tuberosum
Source: PlantRegMap
Method: promoter motif matches that lie in conserved elements or pass the FunTFBS conservation filter

Targets with a functional binding site (FunTFBS) (7):
PGSC0003DMG400024521, PGSC0003DMG400038736, PGSC0003DMG400025769, PGSC0003DMG400019523, PGSC0003DMG400006478, PGSC0003DMG400019174, PGSC0003DMG400019443

Targets with a motif in a conserved element (57):
PGSC0003DMG400000830 PGSC0003DMG400002394 PGSC0003DMG400002408 PGSC0003DMG400002759 PGSC0003DMG400002775 PGSC0003DMG400003077 PGSC0003DMG400003549 PGSC0003DMG400006402 PGSC0003DMG400006568 PGSC0003DMG400006868 PGSC0003DMG400006921 PGSC0003DMG400009381 PGSC0003DMG400010444 PGSC0003DMG400010726 PGSC0003DMG400012607 PGSC0003DMG400013264 PGSC0003DMG400013860 PGSC0003DMG400014149 PGSC0003DMG400014296 PGSC0003DMG400014492 PGSC0003DMG400014505 PGSC0003DMG400016520 PGSC0003DMG400019638 PGSC0003DMG400020570 PGSC0003DMG400021400
PGSC0003DMG400022756 PGSC0003DMG400022904 PGSC0003DMG400023592 PGSC0003DMG400023801 PGSC0003DMG400024504 PGSC0003DMG400025162 PGSC0003DMG400026174 PGSC0003DMG400026852 PGSC0003DMG400027546 PGSC0003DMG400027569 PGSC0003DMG400027587 PGSC0003DMG400027884 PGSC0003DMG400028148 PGSC0003DMG400029555 PGSC0003DMG400029556 PGSC0003DMG400029756 PGSC0003DMG400030080 PGSC0003DMG400030839 PGSC0003DMG400030992 PGSC0003DMG400031735 PGSC0003DMG400031753 PGSC0003DMG400032828 PGSC0003DMG400035714 PGSC0003DMG400044420 PGSC0003DMG401008996
PGSC0003DMG401010673 PGSC0003DMG401023373 PGSC0003DMG401027437 PGSC0003DMG402011958 PGSC0003DMG402031089 PGSC0003DMG403003154 PGSC0003DMG403007553

Regulon: PGSC0003DMG400009665 targets
